# RXFP3
Organism: Callithrix jacchus

Ligands in cell-cell communication lists:
- INSL3 (Insulin-like 3): listed by ConnectomeDB2025; inferred from the human pair; PMID 16411781
- RLN2: listed by ConnectomeDB2025; inferred from the human pair; PMID 16411781, 24641548
- RLN3: listed by ConnectomeDB2025; inferred from the human pair; PMID 15367576, 16411781